Pathway: Glycolysis / Gluconeogenesis - Borrelia chilensis
KEGG pathway bchi00010
Organism: Borrelia chilensis (Prokaryotes > Bacteria > Spirochaetota > Borreliella)
Genes are placed on KEGG's reference pathway by orthology. The organism may not use every step.
Class: Metabolism > Carbohydrate metabolism

Glycolysis is the process of converting glucose into pyruvate and generating small amounts of ATP (energy) and NADH (reducing power). It is a central pathway that produces important precursor metabolites: six-carbon compounds of glucose-6P and fructose-6P and three-carbon compounds of glycerone-P, glyceraldehyde-3P, glycerate-3P, phosphoenolpyruvate, and pyruvate. Acetyl-CoA, another important precursor metabolite, is produced by oxidative decarboxylation of pyruvate. When the enzyme genes of this pathway are examined in completely sequenced genomes, the reaction steps of three-carbon compounds from glycerone-P to pyruvate form a conserved core module, which is found in almost all organisms and which sometimes contains operon structures in bacterial genomes. Gluconeogenesis is a synthesis pathway of glucose from noncarbohydrate precursors. It is essentially a reversal of glycolysis with minor variations of alternative paths.

Glycolysis, core module involving three-carbon compounds (module M00002, complete in this genome):
1. Glycerone phosphate <=> D-Glyceraldehyde 3-phosphate. D-Glyceraldehyde 3-phosphate <=> Glycerone phosphate (R01015, EC 5.3.1.1). Catalysed by triosephosphate isomerase (TIM): tpiA (OY14_00265).
2. D-Glyceraldehyde 3-phosphate <=> 3-Phospho-D-glyceroyl phosphate. D-Glyceraldehyde 3-phosphate + Orthophosphate + NAD+ <=> 3-Phospho-D-glyceroyl phosphate + NADH + H+ (R01061, EC 1.2.1.12). Catalysed by glyceraldehyde 3-phosphate dehydrogenase (phosphorylating): OY14_00275.
3. 3-Phospho-D-glyceroyl phosphate <=> 3-Phospho-D-glycerate. ATP + 3-Phospho-D-glycerate <=> ADP + 3-Phospho-D-glyceroyl phosphate (R01512, EC 2.7.2.3). Catalysed by phosphoglycerate kinase: pgk (OY14_00270).
4. 3-Phospho-D-glycerate <=> 2-Phospho-D-glycerate. 2-Phospho-D-glycerate <=> 3-Phospho-D-glycerate (R01518, EC 5.4.2.11). Catalysed by 2,3-bisphosphoglycerate-dependent phosphoglycerate mutase: gpmA (OY14_03295).
5. 2-Phospho-D-glycerate <=> Phosphoenolpyruvate. 2-Phospho-D-glycerate <=> Phosphoenolpyruvate + H2O (R00658, EC 4.2.1.11). Catalysed by enolase 1/2/3: eno (OY14_01655).
6. Phosphoenolpyruvate => Pyruvate. ATP + Pyruvate <=> ADP + Phosphoenolpyruvate (R00200, EC 2.7.1.40). Catalysed by pyruvate kinase: OY14_01710.

Glycolysis (Embden-Meyerhof pathway), glucose => pyruvate (module M00001, partly present):
1. alpha-D-Glucose => alpha-D-Glucose 6-phosphate. Reaction R01786 or R02189 or R09085. No gene is listed for this step.
2. alpha-D-Glucose 6-phosphate <=> D-Fructose 6-phosphate (R13199, EC 5.3.1.9). Catalysed by glucose-6-phosphate isomerase: pgi (OY14_03655).
3. D-Fructose 6-phosphate => D-Fructose 1,6-bisphosphate. ATP + D-Fructose 6-phosphate <=> ADP + D-Fructose 1,6-bisphosphate (R00756, EC 2.7.1.11). Catalysed by 6-phosphofructokinase 1: OY14_03640.
4. D-Fructose 1,6-bisphosphate <=> Glycerone phosphate + D-Glyceraldehyde 3-phosphate (R01068, EC 4.1.2.13). Catalysed by fructose-bisphosphate aldolase, class II: OY14_02200.
5. Glycerone phosphate <=> D-Glyceraldehyde 3-phosphate. Reaction R01015 (tpiA), as in step 1 of module M00002.
6. D-Glyceraldehyde 3-phosphate <=> 3-Phospho-D-glyceroyl phosphate. Reaction R01061 (OY14_00275), as in step 2 of module M00002.
7. 3-Phospho-D-glyceroyl phosphate <=> 3-Phospho-D-glycerate. Reaction R01512 (pgk), as in step 3 of module M00002.
8. 3-Phospho-D-glycerate <=> 2-Phospho-D-glycerate. Reaction R01518 (gpmA), as in step 4 of module M00002.
9. 2-Phospho-D-glycerate <=> Phosphoenolpyruvate. Reaction R00658 (eno), as in step 5 of module M00002.
10. Phosphoenolpyruvate => Pyruvate. Reaction R00200 (OY14_01710), as in step 6 of module M00002.

Further reactions:
  alpha-D-Glucose 6-phosphate <=> beta-D-Glucose 6-phosphate (R02739, EC 5.3.1.9). Catalysed by glucose-6-phosphate isomerase: pgi.
  alpha-D-Glucose 6-phosphate <=> beta-D-Fructose 6-phosphate (R02740, EC 5.3.1.9). Catalysed by glucose-6-phosphate isomerase: pgi.
  D-Fructose 6-phosphate <=> D-Fructose 1,6-bisphosphate. Diphosphate + D-Fructose 6-phosphate <=> Orthophosphate + D-Fructose 1,6-bisphosphate (R00764, EC 2.7.1.90). Catalysed by diphosphate-dependent phosphofructokinase: OY14_00100.
  (S)-Lactate <=> Pyruvate. (S)-Lactate + NAD+ <=> Pyruvate + NADH + H+ (R00703, EC 1.1.1.27). Catalysed by L-lactate dehydrogenase: ldh (OY14_00420).
  D-Glucose 1-phosphate <=> alpha-D-Glucose 6-phosphate (R00959, EC 5.4.2.2). Catalysed by phosphoglucomutase: OY14_00020.
  D-Glucose => alpha-D-Glucose 6-phosphate. Protein N(pi)-phospho-L-histidine + D-Glucose <=> Protein histidine + alpha-D-Glucose 6-phosphate (R02738, EC 2.7.1.199). Catalysed by sugar PTS system EIIA component: OY14_02765; maltose/glucose PTS system EIICB component: OY14_03230, OY14_00565, OY14_04290.
  Salicin => Salicin 6-phosphate. Protein N(pi)-phospho-L-histidine + Salicin <=> Protein histidine + Salicin 6-phosphate (R04394, EC 2.7.1.-). Catalysed by sugar PTS system EIIA component: OY14_02765.
  Arbutin => Arbutin 6-phosphate. Protein N(pi)-phospho-L-histidine + Arbutin <=> Protein histidine + Arbutin 6-phosphate (R05132, EC 2.7.1.-). Catalysed by sugar PTS system EIIA component: OY14_02765.

Modules complete in this genome:
  Glycolysis, core module involving three-carbon compounds (M00002)
